Organism: Blattabacterium Blattella germanica Bge Alboraia, genome GCF_000022605.2 (Bacteroidota); 6 of 12 orthologous groups of one pathway present.

- RibD1, Diaminohydroxyphosphoribosylaminopyrimidine deaminase (COG0117; EC 3.5.4.26): BLBBGE_RS00710 (WP_012840688.1, 343 aa)
- RibD2, 5-amino-6-(5-phosphoribosylamino)uracil reductase (COG1985; EC 1.1.1.193): BLBBGE_RS00710 (WP_012840688.1, 343 aa)
- RibB, 3,4-dihydroxy-2-butanone 4-phosphate synthase (COG0108; EC 4.1.99.12): BLBBGE_RS01585 (WP_012840850.1, 210 aa)
- RibE, 6,7-dimethyl-8-ribityllumazine synthase (COG0054; EC 2.5.1.78): BLBBGE_RS02690 (WP_012841063.1, 160 aa)
- RibC, Riboflavin synthase (COG0307; EC 2.5.1.9): BLBBGE_RS00375 (WP_012840624.1, 194 aa)
- RibF1, FAD synthase (COG0196; EC 2.7.7.2): BLBBGE_RS00355 (WP_012840620.1, 312 aa)
Not found in this genome: ribA (COG0807), gch3 (COG2429), ArfB (COG1402), RibCA (COG1731), RifK (COG1339), RibL (COG0615)

Pathway or system: Riboflavin/FAD biosynthesis.
